A KEGG organism pathway
Organism: Campylobacter avium (Prokaryotes > Bacteria > Campylobacterota > Campylobacter)
Projected from a reference pathway through KEGG orthologs, so not all of it need apply to this organism.

[Reaction sequence 1]
(1) Pimeloyl-[acyl-carrier protein] => 8-Amino-7-oxononanoate. Pimeloyl-[acyl-carrier protein] + L-Alanine <=> 8-Amino-7-oxononanoate + Acyl-carrier protein + CO2 (R10124, EC 2.3.1.47). Catalysed by 8-amino-7-oxononanoate synthase: bioF (CAV_0212).
(2) New starting compound: Pimeloyl-CoA => 8-Amino-7-oxononanoate. Pimeloyl-CoA + L-Alanine <=> 8-Amino-7-oxononanoate + CoA + CO2 (R03210, EC 2.3.1.47). Catalysed by 8-amino-7-oxononanoate synthase: bioF.
(3) 8-Amino-7-oxononanoate => 7,8-Diaminononanoate. S-Adenosyl-L-methionine + 8-Amino-7-oxononanoate <=> S-Adenosyl-4-methylthio-2-oxobutanoate + 7,8-Diaminononanoate (R03231, EC 2.6.1.62). Catalysed by adenosylmethionine---8-amino-7-oxononanoate aminotransferase: bioA (CAV_0211).
(4) 7,8-Diaminononanoate => Dethiobiotin. ATP + 7,8-Diaminononanoate + CO2 <=> ADP + Orthophosphate + Dethiobiotin (R03182, EC 6.3.3.3). Catalysed by dethiobiotin synthetase: bioD (CAV_1657).
(5) Dethiobiotin => Biotin. Dethiobiotin + Sulfur donor + 2 S-Adenosyl-L-methionine + 2 e- + 2 H+ <=> Biotin + 2 L-Methionine + 2 5'-Deoxyadenosine (R01078, EC 2.8.1.6). Catalysed by biotin synthase: bioB (CAV_1561).

[Reaction sequence 2 (genes listed for only part of it)]
(1) Malonyl-[acyl-carrier protein] => Malonyl-[acp] methyl ester. S-Adenosyl-L-methionine + Malonyl-[acyl-carrier protein] <=> S-Adenosyl-L-homocysteine + Malonyl-[acp] methyl ester (R09543, EC 2.1.1.197). Catalysed by malonyl-CoA O-methyltransferase: bioC (CAV_0214).
(2) Malonyl-[acp] methyl ester => 3-Ketoglutaryl-[acp] methyl ester. Malonyl-[acp] methyl ester + Malonyl-[acyl-carrier protein] <=> 3-Ketoglutaryl-[acp] methyl ester + CO2 + Acyl-carrier protein (R10115, EC 2.3.1.179). Catalysed by 3-oxoacyl-[acyl-carrier-protein] synthase II: fabF (CAV_1283).
(3) 3-Ketoglutaryl-[acp] methyl ester => 3-Hydroxyglutaryl-[acp] methyl ester. 3-Ketoglutaryl-[acp] methyl ester + NADPH + H+ <=> 3-Hydroxyglutaryl-[acp] methyl ester + NADP+ (R10116, EC 1.1.1.100). Catalysed by 3-oxoacyl-[acyl-carrier protein] reductase: fabG (CAV_0386), CAV_0869.
(4) 3-Hydroxyglutaryl-[acp] methyl ester => Enoylglutaryl-[acp] methyl ester. 3-Hydroxyglutaryl-[acp] methyl ester <=> Enoylglutaryl-[acp] methyl ester + H2O (R10117, EC 4.2.1.59). Catalysed by 3-hydroxyacyl-[acyl-carrier-protein] dehydratase: fabZ (CAV_0147).
(5) Enoylglutaryl-[acp] methyl ester => Glutaryl-[acp] methyl ester. Reaction R10118. No gene is listed for this step.
(6) Glutaryl-[acp] methyl ester => 3-Ketopimeloyl-[acp] methyl ester. Glutaryl-[acp] methyl ester + Malonyl-[acyl-carrier protein] <=> 3-Ketopimeloyl-[acp] methyl ester + CO2 + Acyl-carrier protein (R10119, EC 2.3.1.179). Catalysed by 3-oxoacyl-[acyl-carrier-protein] synthase II: fabF.
(7) 3-Ketopimeloyl-[acp] methyl ester => 3-Hydroxypimeloyl-[acp] methyl ester. 3-Ketopimeloyl-[acp] methyl ester + NADPH + H+ <=> 3-Hydroxypimeloyl-[acp] methyl ester + NADP+ (R10120, EC 1.1.1.100). Catalysed by 3-oxoacyl-[acyl-carrier protein] reductase: fabG, CAV_0869.
(8) 3-Hydroxypimeloyl-[acp] methyl ester => Enoylpimeloyl-[acp] methyl ester. 3-Hydroxypimeloyl-[acp] methyl ester <=> Enoylpimeloyl-[acp] methyl ester + H2O (R10121, EC 4.2.1.59). Catalysed by 3-hydroxyacyl-[acyl-carrier-protein] dehydratase: fabZ.
(9) Enoylpimeloyl-[acp] methyl ester => Pimeloyl-[acyl-carrier protein] methyl ester. Reaction R10122. No gene is listed for this step.
(10) Pimeloyl-[acyl-carrier protein] methyl ester => Pimeloyl-[acyl-carrier protein]. Pimeloyl-[acyl-carrier protein] methyl ester + H2O <=> Pimeloyl-[acyl-carrier protein] + Methanol (R09725, EC 3.1.1.85). Catalysed by pimeloyl-[acyl-carrier protein] methyl ester esterase: CAV_0213.

[Further reactions]
* 8-Amino-7-(carboxyamino)nonanoate => Dethiobiotin. 8-Amino-7-(carboxyamino)nonanoate + ATP <=> Dethiobiotin + ADP + Orthophosphate (R12934, EC 6.3.3.3). Catalysed by dethiobiotin synthetase: bioD.
* Biotin => Biotinyl-5'-AMP. ATP + Biotin <=> Diphosphate + Biotinyl-5'-AMP (R01074, EC 6.3.4.15). Catalysed by BirA family transcriptional regulator, biotin operon repressor / biotin---[acetyl-CoA-carboxylase] ligase: birA (CAV_1357).
* Biotinyl-5'-AMP => Holo-[carboxylase]. Biotinyl-5'-AMP + Apo-[carboxylase] <=> AMP + Holo-[carboxylase] (R05145, EC 6.3.4.15). Catalysed by BirA family transcriptional regulator, biotin operon repressor / biotin---[acetyl-CoA-carboxylase] ligase: birA.

The pathway described above: Biotin metabolism - Campylobacter avium
KEGG pathway cavi00780
Class: Metabolism > Metabolism of cofactors and vitamins

[Modules complete in this genome]
* Biotin biosynthesis, pimeloyl-ACP/CoA => biotin (M00123)
